Putrescine degradation in Promerops cafer

Class: Amine and polyamine degradation. Proteins placed by automatic annotation (unreviewed entries).

Sub-pathway: N-acetylputrescine from putrescine
Step 1 of 1: diamine N-acetyltransferase (EC 2.3.1.57). Genes: Sat1 (PROCAF_R04851, A0A7K6XMU5)
  an alkane-alpha,omega-diamine + acetyl-CoA = an N-acetylalkane-alpha,omega-diamine + CoA + H(+) [RHEA:11116]
  spermine + acetyl-CoA = N(1)-acetylspermine + CoA + H(+) [RHEA:33099]
  spermidine + acetyl-CoA = N(1)-acetylspermidine + CoA + H(+) [RHEA:28150]
